L-threonine degradation via oxydo-reductase pathway in Chryseobacterium limigenitum

Class: Amino-acid degradation. Proteins placed by automatic annotation (unreviewed entries).

Sub-pathway: glycine from L-threonine
Step 2 of 2: glycine C-acetyltransferase (EC 2.3.1.29). Genes: kbl (SAMN05216324_12222, A0A1K2IVW2)
  glycine + acetyl-CoA = (2S)-2-amino-3-oxobutanoate + CoA [RHEA:20736]
